Purine nucleoside salvage in Actinomadura soli

Class: Purine metabolism. Proteins placed by automatic annotation (unreviewed entries).

Member: purine-nucleoside phosphorylase (EC 2.4.2.1). Genes: ETD83_08500 (A0A5C4JFV1)
  a purine 2'-deoxy-D-ribonucleoside + phosphate = a purine nucleobase + 2-deoxy-alpha-D-ribose 1-phosphate [RHEA:36431]
